Fanconi anemia pathway - Lepeophtheirus salmonis (salmon louse)
KEGG pathway lsm03460
Organism: Lepeophtheirus salmonis (salmon louse) (Eukaryotes > Animals > other Arthropods > Crustaceans)
Projected from a reference pathway through KEGG orthologs, so not all of it need apply to this organism.
Class: Genetic Information Processing > Replication and repair

The Fanconi anemia pathway is required for the efficient repair of damaged DNA, especially interstrand cross-links (ICLs). DNA ICL is directly recognized by FANCM and associated proteins, that recruit the FA core complex. The FA core complex monoubiquitinates FANCD2 and FANCI. The monoubiquitinated FANCD2/FANCI becomes an active form and interacts with a series of DNA repair proteins and facilitates downstream repair pathways. Fanconi anemia is caused by mutations in one of at least 13 FA genes and is characterized by congenital growth abnormalities, bone marrow failure and cancer predisposition.

Interactions and regulation (reference wiring, genes placed by orthology):
- Key: -> activation, -| inhibition, => induced expression, =| repressed expression, --- binding, -+- dissociation, ..> indirect effect, -/- lost interaction, ... state change.
- mei-41 phosphorylates Fancm and FANCI
- the complex of 121130225 [USP1] + 121119555 [WDR48] -| Fancl
- The complex of Fancm + Fancl + 121126120 [UBE2T] ubiquitinates FANCI and Fancd2
- Fancd2 -> 121128301 [BRCA2]; 121115908 [FAN1]
- 121128301 [BRCA2] -> 121116359 [RAD51]/121118971 [RAD51]/121126760 [RAD51]
- 121115908 [FAN1] -> the complex of Mlh1 + Pms2
- the complex of Blm + 121118161 [RMI1] + Top3alpha/Top3beta --- Fancm; RPA2/121131986 [RFA1]
- 121128301 [BRCA2] -> 121119612 [RAD51L2]

Genes:
- mei-41 (121121423): LOW QUALITY PROTEIN: serine/threonine-protein kinase ATR [K06640; EC 2.7.11.1]
- Fancm (121115052): uncharacterized protein Fancm [K10896]
- Fancl (121117282): E3 ubiquitin-protein ligase FANCL [K10606; EC 2.3.2.27]
- 121119555: WD repeat-containing protein 48 [K15361]
- 121130225: uncharacterized protein [K11832; EC 3.4.19.12]
- 121126120: LOW QUALITY PROTEIN: ubiquitin-conjugating enzyme E2 T-like [K13960; EC 2.3.2.23]
- FANCI (121124031): Fanconi anemia group I protein [K10895]
- Fancd2 (121118201): Fanconi anemia group D2 protein [K10891]
- 121128301: uncharacterized protein isoform X1 [K08775]
- 121119612: uncharacterized protein [K10870]
- 121116359: LOW QUALITY PROTEIN: DNA repair protein RAD51 homolog 1 [K04482]
- 121118971: DNA repair protein RAD51 homolog 1 [K04482]
- 121126760: DNA repair protein RAD51 homolog A [K04482]
- 121115908: fanconi-associated nuclease 1 [K15363; EC 3.1.21.-, 3.1.4.1]
- Mlh1 (121125943): DNA mismatch repair protein Mlh1 [K08734]
- Pms2 (121120640): mismatch repair endonuclease PMS2 isoform X1 [K10858]
- Rev1 (121114362): DNA repair protein Rev1 [K03515; EC 2.7.7.-]
- PolH (121132366): DNA polymerase eta [K03509; EC 2.7.7.7]
- 121122473: DNA polymerase kappa [K03511; EC 2.7.7.7]
- 121118161: recQ-mediated genome instability protein 1 [K10990]
- Top3alpha (121119187): DNA topoisomerase 3-alpha isoform X1 [K03165; EC 5.6.2.1]
- Top3beta (121124475): DNA topoisomerase 3-beta-1 [K03165; EC 5.6.2.1]
- Blm (121127808): recQ-like DNA helicase blm-1 [K10901; EC 5.6.2.4]
- 121131986: replication protein A 70 kDa DNA-binding subunit [K07466]
- RPA2 (121130002): replication protein A 32 kDa subunit [K10739]
- mus81 (121121044): crossover junction endonuclease MUS81 [K08991; EC 3.1.22.-]
- 121113824: crossover junction endonuclease EME1 [K10882; EC 3.1.22.-]
- mei-9 (121119449): DNA repair endonuclease XPF [K10848; EC 3.1.-.-]
- 121123493: endoplasmic reticulum membrane-associated RNA degradation protein-like [K10849]
